Beta-alanine biosynthesis III

Organism: Populus trichocarpa
Source: Plant Reactome R-PTI-1119297; GO: beta-alanine biosynthetic process (GO:0019483)

Inferred computationally, by protein orthology, from the curated rice pathway; names of forms and residue numbers follow that pathway's proteins.

Parent pathway: Amino acid biosynthesis

Steps, following the curated links (steps without a link are placed after those that make their inputs):

1. Conversion of uracil to dihydrouracil
Equation: NADPH + Ura → 5,6-Dihydrouracil + NADP+
Location: plastid stroma
Enzyme or catalyst: Homologues of dihydropyrimidine dehydrogenase, dihydropyrimidine dehydrogenase (NADP+) activity (EC 1.3.1.2)
Where:
  Ura = uracil
  Homologues of dihydropyrimidine dehydrogenase = any of LOC7486698, LOC18105605

2. Conversion of dihydrouracil to ureidopropionate
Equation: H2O + 5,6-Dihydrouracil → UPROP
Location: cytosol
Enzyme or catalyst: Homologues of dihydropyrimidinase, dihydropyrimidinase activity (EC 3.5.2.2)
Where:
  UPROP = N-carbamoyl-beta-alaninate
  Homologues of dihydropyrimidinase = any of LOC7480110, LOC7454881
Leads to: step 3

3. Formation of Beta-alanine from ureidopropionate
Equation: H2O + UPROP → NH3 + CO2 + b-Ala
Location: cytosol
Enzyme or catalyst: LOC7486066, beta-ureidopropionase activity (EC 3.5.1.6)
Where:
  b-Ala = beta-alanine zwitterion

Participating genes (5): LOC18105605, LOC7454881, LOC7480110, LOC7486066, LOC7486698